Organism: Thioalbus denitrificans. Proteins placed by automatic annotation (unreviewed entries).

Sub-pathway: menaquinol from 1,4-dihydroxy-2-naphthoate
Step 1 of 2: 1,4-dihydroxy-2-naphthoate polyprenyltransferase (EC 2.5.1.74). Genes: menA (DFQ59_101259, A0A369CHA8)
  an all-trans-polyprenyl diphosphate + 1,4-dihydroxy-2-naphthoate + H(+) = a 2-demethylmenaquinol + CO2 + diphosphate [RHEA:26478]
Step 2 of 2: demethylmenaquinone methyltransferase (EC 2.1.1.163); 2-methoxy-6-polyprenyl-1,4-benzoquinol methylase (EC 2.1.1.201). Genes: ubiE (DFQ59_101279, A0A369CHD4)
  a 2-demethylmenaquinol + S-adenosyl-L-methionine = a menaquinol + S-adenosyl-L-homocysteine + H(+) [RHEA:42640]
  a 2-methoxy-6-(all-trans-polyprenyl)benzene-1,4-diol + S-adenosyl-L-methionine = a 5-methoxy-2-methyl-3-(all-trans-polyprenyl)benzene-1,4-diol + S-adenosyl-L-homocysteine + H(+) [RHEA:28286]

Not placed at a step:
Member: o-succinylbenzoate synthase (EC 4.2.1.113). Genes: menC (DFQ59_101251, A0A369CGY0)
  (1R,6R)-6-hydroxy-2-succinyl-cyclohexa-2,4-diene-1-carboxylate = 2-succinylbenzoate + H2O [RHEA:10196]
Member: 2-succinyl-5-enolpyruvyl-6-hydroxy-3-cyclohexene-1-carboxylic-acid synthase (EC 2.2.1.9). Genes: menD (DFQ59_101262, A0A369CM74)
  isochorismate + 2-oxoglutarate + H(+) = 5-enolpyruvoyl-6-hydroxy-2-succinyl-cyclohex-3-ene-1-carboxylate + CO2 [RHEA:25593]
Member: 1,4-dihydroxy-2-naphthoyl-CoA synthase (EC 4.1.3.36). Genes: menB (DFQ59_101261, A0A369CGZ0)
  2-succinylbenzoyl-CoA + H(+) = 1,4-dihydroxy-2-naphthoyl-CoA + H2O [RHEA:26562]

Pathway: menaquinone biosynthesis (quinol/quinone metabolism) in Thioalbus denitrificans.
